Organism: Phaeobacter italicus. Proteins placed by automatic annotation (unreviewed entries).

Sub-pathway: 2-oxobutanoate from L-threonine
Step 1 of 1: threonine ammonia-lyase (EC 4.3.1.19). Genes: ilvA (NIT7321_03593, A0A0H5D7R1)
  L-threonine = 2-oxobutanoate + NH4(+) [RHEA:22108]

Sub-pathway: 2-oxobutanoate from pyruvate
Step 1 of 3: (R)-citramalate synthase (EC 2.3.3.21). Genes: leuA_1 (NIT7321_00738, A0A0H5DCA0)
  pyruvate + acetyl-CoA + H2O = (3R)-citramalate + CoA + H(+) [RHEA:19045]

Sub-pathway: L-isoleucine from 2-oxobutanoate
Step 1 of 4: acetolactate synthase (EC 2.2.1.6). Genes: ilvH (NIT7321_00872, A0A0H5CYS3)
  2 pyruvate + H(+) = (2S)-2-acetolactate + CO2 [RHEA:25249]
Step 2 of 4: ketol-acid reductoisomerase (NADP(+)) (EC 1.1.1.86); ketol-acid reductoisomerase [NAD(P)(+)] (EC 1.1.1.383). Genes: ilvC (NIT7321_01368, A0A0H5DEF4)
  (2R)-2,3-dihydroxy-3-methylbutanoate + NADP(+) = (2S)-2-acetolactate + NADPH + H(+) [RHEA:22068]
  (2R,3R)-2,3-dihydroxy-3-methylpentanoate + NADP(+) = (S)-2-ethyl-2-hydroxy-3-oxobutanoate + NADPH + H(+) [RHEA:13493]
Step 3 of 4: dihydroxy-acid dehydratase (EC 4.2.1.9). Genes: ilvD (NIT7321_03840, A0A0H5D794)
  (2R,3R)-2,3-dihydroxy-3-methylpentanoate = (S)-3-methyl-2-oxopentanoate + H2O [RHEA:27694]
  (2R)-2,3-dihydroxy-3-methylbutanoate = 3-methyl-2-oxobutanoate + H2O [RHEA:24809]
Step 4 of 4: branched-chain-amino-acid transaminase (EC 2.6.1.42). Genes: ilvE_3 (NIT7321_03335, A0A0H5D5Z3)
  L-valine + 2-oxoglutarate = 3-methyl-2-oxobutanoate + L-glutamate [RHEA:24813]
  L-leucine + 2-oxoglutarate = 4-methyl-2-oxopentanoate + L-glutamate [RHEA:18321]
  L-isoleucine + 2-oxoglutarate = (S)-3-methyl-2-oxopentanoate + L-glutamate [RHEA:24801]

Pathway: L-isoleucine biosynthesis (amino-acid biosynthesis) in Phaeobacter italicus.
